Regulon: 30138.t000087 targets
Species: Ricinus communis
Database: PlantRegMap
Method: promoter motif matches that lie in conserved elements or pass the FunTFBS conservation filter

Targets with a functional binding site (FunTFBS) (29):
27504.t000009, 27985.t000035, 28842.t000051, 28879.t000002, 29644.t000010, 29676.t000085, 29680.t000007, 29693.t000054, 29703.t000048, 29758.t000001, 29844.t000208, 29848.t000111, 29889.t000066, 29889.t000101, 29908.t000314, 29929.t000119, 29986.t000048, 30008.t000013, 30027.t000042, 30115.t000061, 30131.t000186, 30131.t000188, 30131.t000319, 30143.t000058, 30147.t000604,
30169.t000146, 30170.t000154, 30204.t000065, 30205.t000002

Targets with a motif in a conserved element (52):
27383.t000003, 27401.t000010, 27789.t000001, 28153.t000012, 28219.t000002, 28460.t000002, 29168.t000021, 29172.t000012, 29216.t000002, 29453.t000002, 29613.t000022, 29629.t000053, 29633.t000035, 29680.t000088, 29682.t000033, 29692.t000024, 29718.t000001, 29739.t000040, 29758.t000021, 29792.t000014, 29801.t000178, 29805.t000073, 29827.t000021, 29836.t000005, 29841.t000070,
29842.t000054, 29842.t000077, 29912.t000048, 29912.t000182, 29929.t000102, 29929.t000165, 29988.t000001, 30026.t000016, 30068.t000085, 30073.t000001, 30075.t000052, 30078.t000119, 30094.t000018, 30128.t000307, 30128.t000462, 30131.t000043, 30138.t000223, 30143.t000059, 30147.t000033, 30147.t000187, 30147.t000216, 30147.t000385, 30147.t000741, 30169.t000218, 30170.t000234,
30174.t000034, 30174.t000056
